One subsystem of AGORA2 Proteus vulgaris 08MAS1600, a genome-scale metabolic model of Proteus vulgaris 08MAS1600, version 2.01: 21 reactions and 19 genes.
Reactions are grouped by the subsystem they have in other AGORA2 strains.

- 5 Methyltetrahydropteroyltri L glutamate + S-Adenosyl-L-homocysteine + H+ <=> S-Adenosyl-L-methionine + Tetrahydropteroyltri L glutamate in the cytoplasm. Methyltransferase (EC 2.1.1.-), encoded by Proteus_vulgaris_08MAS1600__.RAST.CDS.2653. MetaNetX MNXR29256.
- S-Adenosyl-L-homocysteine + H2O <=> Adenine + S-Ribosyl-L-homocysteine in the cytoplasm. S-adenosylhomocysteine nucleosidase reversible (EC 3.2.2.9), encoded by Proteus_vulgaris_08MAS1600__.RAST.CDS.28 and Proteus_vulgaris_08MAS1600__.RAST.CDS.28. MetaNetX MNXR579.
- S-Ribosyl-L-homocysteine => 4,5-dihydroxy-2,3-pentanedione + L-homocysteine in the cytoplasm. S-ribosylhomocysteine cleavage enzyme (EC 4.4.1.21), encoded by Proteus_vulgaris_08MAS1600__.RAST.CDS.327. MetaNetX MNXR4623.
- O-Acetyl-L-homoserine + Reduced thioredoxin + thiosulfate(2-) <=> Acetate + H+ + L-homocysteine + Sulfite + Oxidized thioredoxin in the cytoplasm. O-Acetyl-L-homoserine acetate-lyase (EC 2.5.1.49), encoded by Proteus_vulgaris_08MAS1600__.RAST.CDS.3292. MetaNetX MNXR93985.
- O-Acetyl-L-serine + Reduced thioredoxin + thiosulfate(2-) <=> Acetate + L-cysteine + H+ + Sulfite + Oxidized thioredoxin in the cytoplasm. cysteine synthase (Thiosulfate) (EC 2.5.1.47), encoded by Proteus_vulgaris_08MAS1600__.RAST.CDS.323 or Proteus_vulgaris_08MAS1600__.RAST.CDS.319. MetaNetX MNXR82091.
- L-cysteine + H2O => Hydrogen sulfide + Ammonium + Pyruvate in the cytoplasm. Cysteine Desulfhydrase (EC 4.4.1.1), encoded by Proteus_vulgaris_08MAS1600__.RAST.CDS.2583 or Proteus_vulgaris_08MAS1600__.RAST.CDS.1431. MetaNetX MNXR82085.
- O-Acetyl-L-homoserine + Hydrogen sulfide => Acetate + H+ + L-homocysteine in the cytoplasm. O-acetylhomoserine (thiol)-lyase (EC 2.5.1.49), encoded by Proteus_vulgaris_08MAS1600__.RAST.CDS.3292. MetaNetX MNXR30666.
- 5-Methyltetrahydrofolate + L-homocysteine <=> H+ + L-methionine + 5,6,7,8-Tetrahydrofolate in the cytoplasm. 5-MethyltetrahydrofolateL-homocysteine S-methyltransferase (EC 2.1.1.13), encoded by Proteus_vulgaris_08MAS1600__.RAST.CDS.3325. MetaNetX MNXR3495.
- ATP + H2O + L-methionine => S-Adenosyl-L-methionine + phosphate + Diphosphate in the cytoplasm. Methionine Adenosyltransferase (EC 2.5.1.6), encoded by Proteus_vulgaris_08MAS1600__.RAST.CDS.1843. Rhea 21083; KEGG R00177; MetaNetX MNXR101407.
- L-Methionine Sulfoxide + Reduced thioredoxin <=> H2O + L-methionine + Oxidized thioredoxin in the cytoplasm. L-methionine-S-oxide reductase, reversible (EC 1.8.4.13, 1.8.4.14), encoded by Proteus_vulgaris_08MAS1600__.RAST.CDS.2758. MetaNetX MNXR83306.
- 5 Methyltetrahydropteroyltri L glutamate + L-homocysteine => L-methionine + Tetrahydropteroyltri L glutamate in the cytoplasm. 5 methyltetrahydropteroyltriglutamate homocysteine S methyltransferase (EC 2.1.1.14), encoded by Proteus_vulgaris_08MAS1600__.RAST.CDS.2653. MetaNetX MNXR7613.
- O-Acetyl-L-serine + Hydrogen sulfide => Acetate + L-cysteine + H+ in the cytoplasm. cysteine synthase (EC 2.5.1.47), encoded by Proteus_vulgaris_08MAS1600__.RAST.CDS.323 or Proteus_vulgaris_08MAS1600__.RAST.CDS.319. MetaNetX MNXR30965.
- O-Acetyl-L-homoserine + L-cysteine => Acetate + L-cystathionine + H+ in the cytoplasm. O-Acetyl-L-homoserine succinate-lyase (adding cysteine) (EC 2.5.1.48), encoded by Proteus_vulgaris_08MAS1600__.RAST.CDS.861 or Proteus_vulgaris_08MAS1600__.RAST.CDS.3166. MetaNetX MNXR79604.
- L-cystathionine + H2O => L-homocysteine + Ammonium + Pyruvate in the cytoplasm. cystathionine b-lyase (EC 4.4.1.8), encoded by Proteus_vulgaris_08MAS1600__.RAST.CDS.2583 or Proteus_vulgaris_08MAS1600__.RAST.CDS.1431. MetaNetX MNXR93712.
- L-cysteine + O-Succinyl-L-homoserine <=> L-cystathionine + H+ + Succinate in the cytoplasm. O-succinylhomoserine lyase reversible (EC 4.2.99.9), encoded by Proteus_vulgaris_08MAS1600__.RAST.CDS.3166 or Proteus_vulgaris_08MAS1600__.RAST.CDS.861. MetaNetX MNXR15065.
- Hydrogen sulfide + O-Succinyl-L-homoserine => H+ + L-homocysteine + Succinate in the cytoplasm. O-succinylhomoserine lyase (H2S), irreversible (EC 4.2.99.9), encoded by Proteus_vulgaris_08MAS1600__.RAST.CDS.3292. MetaNetX MNXR32404.
- L-homoserine + Succinyl-CoA => CoA + O-Succinyl-L-homoserine in the cytoplasm. homoserine O-succinyltransferase (EC 2.3.1.46), encoded by Proteus_vulgaris_08MAS1600__.RAST.CDS.3333. MetaNetX MNXR3051.
- H2O + O-Succinyl-L-homoserine => 2-Oxobutanoate + H+ + Ammonium + Succinate in the cytoplasm. O-succinylhomoserine lyase (elimination), encoded by Proteus_vulgaris_08MAS1600__.RAST.CDS.3166 or Proteus_vulgaris_08MAS1600__.RAST.CDS.861.
- Phosphoadenosine phosphosulfate + Reduced thioredoxin => 2 H+ + adenosine 3,5-bismonophosphate(4-) + Sulfite + Oxidized thioredoxin in the cytoplasm. RE3009C, encoded by unknown gene and Proteus_vulgaris_08MAS1600__.RAST.CDS.1681. MetaNetX MNXR83571.
- Acetyl-CoA + L-serine => O-Acetyl-L-serine + CoA in the cytoplasm. Serine acetyltransferase (EC 2.3.1.30), encoded by Proteus_vulgaris_08MAS1600__.RAST.CDS.3130 or Proteus_vulgaris_08MAS1600__.RAST.CDS.3129. MetaNetX MNXR4808.
- L-serine => Ammonium + Pyruvate in the cytoplasm. L-Serine Ammonia-Lyase Ec:4.3.1.17, encoded by (Proteus_vulgaris_08MAS1600__.RAST.CDS.2074 or Proteus_vulgaris_08MAS1600__.RAST.CDS.1383) and (Proteus_vulgaris_08MAS1600__.RAST.CDS.1383 or Proteus_vulgaris_08MAS1600__.RAST.CDS.2074). MetaNetX MNXR84190.

Genes: Proteus_vulgaris_08MAS1600__.RAST.CDS.2653, Proteus_vulgaris_08MAS1600__.RAST.CDS.28, Proteus_vulgaris_08MAS1600__.RAST.CDS.3292, Proteus_vulgaris_08MAS1600__.RAST.CDS.2583, Proteus_vulgaris_08MAS1600__.RAST.CDS.1431, Proteus_vulgaris_08MAS1600__.RAST.CDS.323, Proteus_vulgaris_08MAS1600__.RAST.CDS.319, Proteus_vulgaris_08MAS1600__.RAST.CDS.3333, Proteus_vulgaris_08MAS1600__.RAST.CDS.1843, Proteus_vulgaris_08MAS1600__.RAST.CDS.861, Proteus_vulgaris_08MAS1600__.RAST.CDS.3166, Proteus_vulgaris_08MAS1600__.RAST.CDS.2758, Proteus_vulgaris_08MAS1600__.RAST.CDS.3325, Proteus_vulgaris_08MAS1600__.RAST.CDS.1681, Proteus_vulgaris_08MAS1600__.RAST.CDS.327, Proteus_vulgaris_08MAS1600__.RAST.CDS.3130, Proteus_vulgaris_08MAS1600__.RAST.CDS.3129, Proteus_vulgaris_08MAS1600__.RAST.CDS.2074, Proteus_vulgaris_08MAS1600__.RAST.CDS.1383

Subsystem: Methionine and cysteine metabolism